A KEGG organism pathway
Organism: Butyrivibrio hungatei (Prokaryotes > Bacteria > Clostridia > Butyrivibrio)
The steps and any description are KEGG's general ones. This genome's genes are matched to them by orthology.

## Reaction sequence 1 (genes listed for only part of it)
1) D-Glyceraldehyde 3-phosphate + Pyruvate <=> 1-Deoxy-D-xylulose 5-phosphate. Pyruvate + D-Glyceraldehyde 3-phosphate <=> 1-Deoxy-D-xylulose 5-phosphate + CO2 (R05636, EC 2.2.1.7). Catalysed by 1-deoxy-D-xylulose-5-phosphate synthase: bhn_I0893.
2) 1-Deoxy-D-xylulose 5-phosphate => 2-C-Methyl-D-erythritol 4-phosphate. 2-C-Methyl-D-erythritol 4-phosphate + NADP+ <=> 1-Deoxy-D-xylulose 5-phosphate + NADPH + H+ (R05688, EC 1.1.1.267). Catalysed by 1-deoxy-D-xylulose-5-phosphate reductoisomerase: bhn_I0849.
3) 2-C-Methyl-D-erythritol 4-phosphate => 4-(Cytidine 5'-diphospho)-2-C-methyl-D-erythritol. 2-C-Methyl-D-erythritol 4-phosphate + CTP <=> 4-(Cytidine 5'-diphospho)-2-C-methyl-D-erythritol + Diphosphate (R05633, EC 2.7.7.60). Catalysed by 2-C-methyl-D-erythritol 4-phosphate cytidylyltransferase: bhn_I0557.
4) 4-(Cytidine 5'-diphospho)-2-C-methyl-D-erythritol => 2-Phospho-4-(cytidine 5'-diphospho)-2-C-methyl-D-erythritol. 4-(Cytidine 5'-diphospho)-2-C-methyl-D-erythritol + ATP <=> 2-Phospho-4-(cytidine 5'-diphospho)-2-C-methyl-D-erythritol + ADP (R05634, EC 2.7.1.148). Catalysed by 4-diphosphocytidyl-2-C-methyl-D-erythritol kinase: bhn_I2608.
5) 2-Phospho-4-(cytidine 5'-diphospho)-2-C-methyl-D-erythritol => 2-C-Methyl-D-erythritol 2,4-cyclodiphosphate. 2-Phospho-4-(cytidine 5'-diphospho)-2-C-methyl-D-erythritol <=> 2-C-Methyl-D-erythritol 2,4-cyclodiphosphate + CMP (R05637, EC 4.6.1.12). Catalysed by 2-C-methyl-D-erythritol 2,4-cyclodiphosphate synthase: bhn_I1672.
6) 2-C-Methyl-D-erythritol 2,4-cyclodiphosphate => 1-Hydroxy-2-methyl-2-butenyl 4-diphosphate. 2-C-Methyl-D-erythritol 2,4-cyclodiphosphate + 2 Reduced ferredoxin <=> 1-Hydroxy-2-methyl-2-butenyl 4-diphosphate + H2O + 2 Oxidized ferredoxin (R08689, EC 1.17.7.1). Catalysed by (E)-4-hydroxy-3-methylbut-2-enyl-diphosphate synthase: bhn_I0851. Alternatively: 1-Hydroxy-2-methyl-2-butenyl 4-diphosphate + H2O + Oxidized flavodoxin <=> 2-C-Methyl-D-erythritol 2,4-cyclodiphosphate + Reduced flavodoxin (R10859, EC 1.17.7.3). Catalysed by (E)-4-hydroxy-3-methylbut-2-enyl-diphosphate synthase: bhn_I0851.
7) 1-Hydroxy-2-methyl-2-butenyl 4-diphosphate => Isopentenyl diphosphate. 1-Hydroxy-2-methyl-2-butenyl 4-diphosphate + 2 Reduced ferredoxin + 2 H+ <=> Isopentenyl diphosphate + 2 Oxidized ferredoxin + H2O (R05884, EC 1.17.7.4). Catalysed by 4-hydroxy-3-methylbut-2-en-1-yl diphosphate reductase: bhn_I1838.
8) Isopentenyl diphosphate <=> Dimethylallyl diphosphate. Reaction R01123. No gene is listed for this step.

## Reaction sequence 2
1) Dimethylallyl diphosphate + Isopentenyl diphosphate => Geranyl diphosphate. Dimethylallyl diphosphate + Isopentenyl diphosphate <=> Diphosphate + Geranyl diphosphate (R01658, EC 2.5.1.1). Catalysed by geranylgeranyl diphosphate synthase, type II: bhn_I0892.
2) Geranyl diphosphate + Isopentenyl diphosphate => trans,trans-Farnesyl diphosphate. Geranyl diphosphate + Isopentenyl diphosphate <=> Diphosphate + trans,trans-Farnesyl diphosphate (R02003, EC 2.5.1.10). Catalysed by geranylgeranyl diphosphate synthase, type II: bhn_I0892.
3) trans,trans-Farnesyl diphosphate + Isopentenyl diphosphate => Geranylgeranyl diphosphate. trans,trans-Farnesyl diphosphate + Isopentenyl diphosphate <=> Diphosphate + Geranylgeranyl diphosphate (R02061, EC 2.5.1.29). Catalysed by geranylgeranyl diphosphate synthase, type II: bhn_I0892.

## Further reactions
- Acetyl-CoA <=> Acetoacetyl-CoA. 2 Acetyl-CoA <=> CoA + Acetoacetyl-CoA (R00238, EC 2.3.1.9). Catalysed by acetyl-CoA C-acetyltransferase: bhn_I2215, bhn_I2226.
- 1-Hydroxy-2-methyl-2-butenyl 4-diphosphate => Dimethylallyl diphosphate. Dimethylallyl diphosphate + 2 Oxidized ferredoxin + H2O <=> 1-Hydroxy-2-methyl-2-butenyl 4-diphosphate + 2 Reduced ferredoxin + 2 H+ (R08210, EC 1.17.7.4). Catalysed by 4-hydroxy-3-methylbut-2-en-1-yl diphosphate reductase: bhn_I1838.
- trans,trans-Farnesyl diphosphate => di-trans,poly-cis-Undecaprenyl diphosphate. trans,trans-Farnesyl diphosphate + 8 Isopentenyl diphosphate <=> di-trans,poly-cis-Undecaprenyl diphosphate + 8 Diphosphate (R06447, EC 2.5.1.31). Catalysed by undecaprenyl diphosphate synthase: bhn_I0847.

This pathway is Terpenoid backbone biosynthesis - Butyrivibrio hungatei.
KEGG pathway bhu00900
Class: Metabolism > Metabolism of terpenoids and polyketides
